L-proline degradation into L-glutamate in Brevibacillus parabrevis

Class: Amino-acid degradation. Proteins placed by automatic annotation (unreviewed entries).

Sub-pathway: L-glutamate from L-proline
Step 1 of 2: proline dehydrogenase (EC 1.5.5.2). Genes: BPA01_17140 (A0A4Y3PF56), BPA01_51700 (A0A4Y3PM79)
  L-proline + a quinone = (S)-1-pyrroline-5-carboxylate + a quinol + H(+) [RHEA:23784]
